Quinolate metabolism in Callaeas wilsoni

Class: Secondary metabolite metabolism. Proteins placed by automatic annotation (unreviewed entries).

Member: aminocarboxymuconate-semialdehyde decarboxylase (EC 4.1.1.45). Genes: Acmsd (CALWIL_R13534, A0A7L4LDL2)
  (2Z,4Z)-2-amino-3-carboxymuconate 6-semialdehyde + H(+) = 2-aminomuconate 6-semialdehyde + CO2 [RHEA:16557]
